Mucin type O-glycan biosynthesis - Talpa occidentalis (Iberian mole)
KEGG pathway tod00512
Organism: Talpa occidentalis (Iberian mole) (Eukaryotes > Animals > Mammals > Eulipotyphla)
Derived from the reference map by orthology, which does not show that the pathway is active here.
Class: Metabolism > Glycan biosynthesis and metabolism

O-glycans are a class of glycans that modify serine or threonine residues of proteins. Biosynthesis of O-glycans starts from the transfer of N-acetylgalactosamine (GalNAc) to serine or threonine. The first GalNAc may be extended with sugars including galactose, N-acetylglucosamine, fucose, or sialic acid, but not mannose, glucose, or xylose. Depending on the sugars added, there are four common O-glycan core structures, cores 1 through 4, and an additional four, cores 5 though 8. Mucins are highly O-glycosylated glycoproteins ubiquitous in mucous secretions on cell surfaces and in body fluids. Mucin O-glycans can be branched, and many sugars or groups of sugars are antigenic. Important modifications of mucin O-glycans include O-acetylation of sialic acid and O-sulfation of galactose and N-acetylglucosamine.

## O-glycan biosynthesis, mucin type core (module M00056, partly present)
(1) [Protein]-L-serine + UDP-N-acetyl-D-galactosamine => Tn antigen. UDP-N-acetyl-D-galactosamine + [Protein]-L-serine <=> UDP + Tn antigen (R05907, EC 2.4.1.41). Catalysed by polypeptide N-acetylgalactosaminyltransferase: GALNT12 (119232034), GALNT10 (119235284), GALNT16 (119239224), 119239774, 119239775, GALNT17 (119241491), GALNT1 (119243100), GALNT2 (119244401), GALNT9 (119245086), GALNT4 (119247444), GALNT6 (119247932), GALNTL5 (119249053), GALNT11 (119249065), GALNT18 (119254939), GALNT13 (119255843), GALNT5 (119255847), GALNT3 (119255887), GALNT15 (119256994), GALNTL6 (119257974), GALNT7 (119257975), GALNT14 (119258668).
(2) Tn antigen => Thomsen-Friedenreich antigen. UDP-D-galactose + Tn antigen <=> UDP + Thomsen-Friedenreich antigen (R05908, EC 2.4.1.122). Catalysed by glycoprotein-N-acetylgalactosamine 3-beta-galactosyltransferase: C1GALT1 (119242618); C1GALT1-specific chaperone 1: 119232205, C1GALT1C1 (119245925).
(3) Thomsen-Friedenreich antigen => (Gal)1 (GalNAc)1 (GlcNAc)1 (Ser/Thr)1. UDP-N-acetyl-D-glucosamine + Thomsen-Friedenreich antigen <=> UDP + G00025 (R05912, EC 2.4.1.102). Catalysed by beta-1,3-galactosyl-O-glycosyl-glycoprotein beta-1,6-N-acetylglucosaminyltransferase: GCNT1 (119230799); N-acetylglucosaminyltransferase 3, mucin type: GCNT3 (119238680); beta-1,6-N-acetylglucosaminyltransferase 4: GCNT4 (119260542).
(4) From the product of step 1: Tn antigen => (GalNAc)1 (GlcNAc)1 (Ser/Thr)1. Reaction R05909. No gene is listed for this step.
(5) (GalNAc)1 (GlcNAc)1 (Ser/Thr)1 => (GalNAc)1 (GlcNAc)2 (Ser/Thr)1. UDP-N-acetyl-D-glucosamine + G00028 <=> UDP + G00029 (R05915, EC 2.4.1.148). Catalysed by N-acetylglucosaminyltransferase 3, mucin type: GCNT3.
(6) From the product of step 1: Tn antigen => (GalNAc)1 (GlcNAc)1 (Ser/Thr)1. UDP-N-acetyl-D-glucosamine + Tn antigen <=> UDP + G00031 (R05910, EC 2.4.1.102). Catalysed by beta-1,3-galactosyl-O-glycosyl-glycoprotein beta-1,6-N-acetylglucosaminyltransferase: GCNT1.

## Further reactions
- Tn antigen => Sialyl-Tn antigen. CMP-N-acetylneuraminate + Tn antigen <=> CMP + Sialyl-Tn antigen (R05911, EC 2.4.3.3). Catalysed by alpha-N-acetylgalactosaminide alpha-2,6-sialyltransferase (sialyltransferase 7A): ST6GALNAC1 (119230971).
- Thomsen-Friedenreich antigen => Sialyl T antigen. CMP-N-acetylneuraminate + Thomsen-Friedenreich antigen <=> CMP + Sialyl T antigen (R05913, EC 2.4.3.4). Catalysed by beta-galactoside alpha-2,3-sialyltransferase (sialyltransferase 4A): ST3GAL1 (119237524); beta-galactoside alpha-2,3-sialyltransferase (sialyltransferase 4B): ST3GAL2 (119249059).
- Sialyl T antigen => (Gal)1 (GalNAc)1 (Neu5Ac)2 (Ser/Thr)1. CMP-N-acetylneuraminate + Sialyl T antigen <=> CMP + G00027 (R05914, EC 2.4.3.3, 2.4.3.7). Catalysed by N-acetylgalactosaminide alpha-2,6-sialyltransferase (sialyltransferase 7C): ST6GALNAC3 (119236780); N-acetylgalactosaminide alpha-2,6-sialyltransferase (sialyltransferase 7D): ST6GALNAC4 (119232115); alpha-N-acetylgalactosaminide alpha-2,6-sialyltransferase (sialyltransferase 7A): ST6GALNAC1; alpha-N-acetylgalactosaminide alpha-2,6-sialyltransferase (sialyltransferase 7B): ST6GALNAC2 (119231777), 119259876.
- Thomsen-Friedenreich antigen => (Gal)1 (GalNAc)1 (Neu5Ac)1 (Ser/Thr)1. CMP-N-acetylneuraminate + Thomsen-Friedenreich antigen <=> CMP + G10794 (R12704, EC 2.4.3.3). Catalysed by alpha-N-acetylgalactosaminide alpha-2,6-sialyltransferase (sialyltransferase 7A): ST6GALNAC1; alpha-N-acetylgalactosaminide alpha-2,6-sialyltransferase (sialyltransferase 7B): ST6GALNAC2, 119259876.
- Thomsen-Friedenreich antigen => (Gal)1 (GalNAc)1 (GlcNAc)1 (Ser/Thr)1. UDP-N-acetyl-D-glucosamine + Thomsen-Friedenreich antigen <=> UDP + G13153 (R12705). Catalysed by beta-1,3-N-acetylglucosaminyltransferase 3: B3GNT3 (119241108).
- (GalNAc)1 (GlcNAc)1 (Ser/Thr)1 => (Gal)1 (GalNAc)1 (GlcNAc)1 (Ser/Thr)1. UDP-D-galactose + G00031 <=> UDP + G00032 (R07628, EC 2.4.1.-). Catalysed by beta-1,4-galactosyltransferase 5: B4GALT5 (119236370).
